Spermidine biosynthesis in Endobacter medicaginis

Class: Amine and polyamine biosynthesis. Proteins placed by automatic annotation (unreviewed entries).

Sub-pathway: spermidine from putrescine
Step 1 of 1: spermidine synthase (EC 2.5.1.16). Genes: speE (FHR90_000507, A0A839UWE1)
  S-adenosyl 3-(methylsulfanyl)propylamine + putrescine = S-methyl-5'-thioadenosine + spermidine + H(+) [RHEA:12721]
